Isopentenyl diphosphate biosynthesis via DXP pathway in Candidatus Cryosericum odellii

Class: Isoprenoid biosynthesis. Proteins placed by automatic annotation (unreviewed entries).

Sub-pathway: isopentenyl diphosphate from 1-deoxy-D-xylulose 5-phosphate
Step 1 of 6: 1-deoxy-D-xylulose-5-phosphate reductoisomerase (EC 1.1.1.267). Genes: dxr (SMC6_00165, A0A398D968)
  2-C-methyl-D-erythritol 4-phosphate + NADP(+) = 1-deoxy-D-xylulose 5-phosphate + NADPH + H(+) [RHEA:13717]
Step 4 of 6: 2-C-methyl-D-erythritol 2,4-cyclodiphosphate synthase (EC 4.6.1.12); 2-C-methyl-D-erythritol 4-phosphate cytidylyltransferase (EC 2.7.7.60). Genes: ispF (SMC6_01555, A0A398D5P6)
  4-CDP-2-C-methyl-D-erythritol 2-phosphate = 2-C-methyl-D-erythritol 2,4-cyclic diphosphate + CMP [RHEA:23864]
  2-C-methyl-D-erythritol 4-phosphate + CTP + H(+) = 4-CDP-2-C-methyl-D-erythritol + diphosphate [RHEA:13429]
